# RNA polymerase - Ectothiorhodospira haloalkaliphila
KEGG pathway hhc03020
Organism: Ectothiorhodospira haloalkaliphila (Prokaryotes > Bacteria > other Gammaproteobacteria > Ectothiorhodospira)
Derived from the reference map by orthology, which does not show that the pathway is active here.
Only part of this genome's gene assignments is listed here.
Class: Genetic Information Processing > Transcription

## Genes
* M911_11725: DNA-directed RNA polymerase subunit alpha [K03040; EC 2.7.7.6]
* rpoB (M911_11895): DNA-directed RNA polymerase subunit beta [K03043; EC 2.7.7.6]
* M911_11890: DNA-directed RNA polymerase subunit beta' [K03046; EC 2.7.7.6]
* M911_14580: DNA-directed RNA polymerase subunit omega [K03060; EC 2.7.7.6]
